Organism: Alcanivorax borkumensis SK2. Proteins placed by automatic annotation (unreviewed entries).

Other members. Genes: nirB (ABO_1086, Q0VQL4)

Pathway: nitrate reduction (assimilation) (nitrogen metabolism) in Alcanivorax borkumensis SK2.
